EMBL GEMs Serinicoccus marinus DSM 15273: Exchange and demand reactions
Organism: Serinicoccus marinus DSM 15273
149 reactions.

Boundary reactions, extracellular space, both ways: D-Glucose; H2O; H+; 2-Phosphoglycolate; L-Leucine; 3 Hydroxyphenylacetic acid; 3-Methylbutanoic acid; L-alanine-D-glutamate-meso-2,6-diaminoheptanedioate; L-Alanine; Chloride; Dextrin; L Arabinitol; Acetaldehyde; Acetate; Choline; Phosphate; Acetyl-cystine-bimane; Adenosine; Inosine; Ammonium; Adenine; L-Malate; D-Alanyl-D-alanine; L-Cysteine; D-Alanine; L-Glutamine; Glycine; L-Threonine; L-Arginine; AMP; Cys-Gly; N-Acetyl-D-glucosamine(anhydrous)N-Acetylmuramic acid; Fe3+; L-Lysine; Ornithine; L-Aspartate; Potassium; L-Proline; Methanol; Bimane; Butanesulfonate; Butyrate (n-C4:0); Benzoate; Calcium; Magnesium; Mn2+; Co2+; Zinc; Succinate; Formate; CMP; CO2; Coenzyme A; Cu2+; O2; L-Glutamate; Cytidine; Deoxyadenosine; DAMP; Decanoate (n-C10:0); DCMP; Deoxycytidine; 2-Dehydro-3-deoxy-D-gluconate; DGMP; Deoxyguanosine; D-Lactate; Dimethyl sulfide; Dimethyl sulfoxide; Deoxyribose; D-Serine; DTMP; D-Galacturonate; Ethanolamine; Ethanol; H2; Fe2+; Enterochelin; Fe-enterobactin; D-Fructose; L-Fucose; D-Galactose; Reduced glutathione; D Gluconate; D-Glucuronate; Glycerol 3-phosphate; D-Glyceraldehyde; Glycine betaine; Glycerol; GMP; Guanosine; Guanine; Hydrogen sulfide; 3-hydroxycinnamic acid; Protoheme; L-Histidine; 4-Hydroxyphenylacetate; Hypoxanthine; Isocitrate; L-Isoleucine; IMP; Myo-Inositol; Lactose; L-Lactate; D-Malate; Maltoheptaose; Two linked disacharide pentapeptide murein units (uncrosslinked, middle of chain); Two disacharide linked murein units, pentapeptide crosslinked tetrapeptide (A2pm->D-ala) (middle of chain); Two disacharide linked murein units, pentapeptide corsslinked tripeptide (A2pm->A2pm) (middle of chain); Three linked disacharide pentapeptide murein units (uncrosslinked, middle of chain); Three disacharide linked murein units (pentapeptide crosslinked tetrapeptide (A2pm->D-ala) tetrapeptide corsslinked tetrapeptide (A2pm->D-ala)) (middle of chain); Molybdate; Undecaprenyl-diphospho-N-acetylmuramoyl-(N-acetylglucosamine)-L-ala-D-glu-meso-2,6-diaminopimeloyl-D-ala-D-ala; Undecaprenyl diphosphate; NMN; Nitrite; UMP; N Ribosylnicotinamide C11H15N2O5; Nitrate; Uridine; Octanoate (n-C8:0); Phenylacetic acid; Phthiocerol dimycocerosate A (Mtb); (R)-Pantothenate; Propionate (n-C3:0); L-Prolinylglycine; Putrescine; Pyridoxine; Pyruvate; Sulfate; L-Valine; Raffinose; Spermidine; Urea; Salmochelin-S4-Fe-III; Salmochelin-S4; Shikimate; Sucrose; L-tartrate; Thiamin; Thymidine; Thymine; Toluene; Trehalose; Uracil; Xanthosine 5'-phosphate; Xanthosine; D-Xylose.

Boundary reactions, cytosol, leaves the system: Bis-molybdopterin guanine dinucleotide; Siroheme.